Siroheme biosynthesis in Sulfobacillus acidophilus DSM 10332

Class: Porphyrin-containing compound metabolism. Proteins placed by automatic annotation (unreviewed entries).

Sub-pathway: sirohydrochlorin from precorrin-2
Step 1 of 1: precorrin-2 dehydrogenase (EC 1.3.1.76). Genes: Sulac_2279 (G8TU77), Sulac_3565 (G8U1R8)
  precorrin-2 + NAD(+) = sirohydrochlorin + NADH + 2 H(+) [RHEA:15613]
